Organism: Melissococcus plutonius S1, genome GCF_000747585.1 (Bacilli); 5 of 11 orthologous groups of one pathway present.

- ThiD, Hydroxymethylpyrimidine/phosphomethylpyrimidine kinase (COG0351; EC 2.7.1.49;EC 2.7.4.7): MEPL_RS04350 (WP_048665611.1, 275 aa), MEPL_RS05890 (WP_013774129.1, 273 aa)
- ThiE, Thiamine monophosphate synthase (COG0352; EC 2.5.1.3): MEPL_RS04355 (WP_013773878.1, 216 aa)
- ThiI, Adenylyl- and sulfurtransferase ThiI (COG0301; EC 2.8.1.4): MEPL_RS00805 (WP_048589620.1, 403 aa)
- ThiM, Hydroxyethylthiazole kinase (COG2145; EC 2.7.1.50): MEPL_RS04345 (WP_231849622.1, 267 aa)
- ThiN, Thiamine pyrophosphokinase (COG1564; EC 2.7.6.2): MEPL_RS01145 (WP_013773188.1, 212 aa)
Not found in this genome: ThiC (COG0422), ThiS (COG2104), ThiG (COG2022), ThiH (COG1060), ThiL (COG0611), ThiR (COG1992)

Pathway or system: Thiamine biosynthesis.
